A KEGG organism pathway
Organism: Neoasaia chiangmaiensis (Prokaryotes > Bacteria > Alphaproteobacteria > Neoasaia)
Projected from a reference pathway through KEGG orthologs, so not all of it need apply to this organism.

Reaction sequence 1
(1) L-Aspartate => 4-Phospho-L-aspartate. ATP + L-Aspartate <=> ADP + 4-Phospho-L-aspartate (R00480, EC 2.7.2.4). Catalysed by aspartate kinase: A0U93_02680.
(2) 4-Phospho-L-aspartate => L-Aspartate 4-semialdehyde. L-Aspartate 4-semialdehyde + Orthophosphate + NADP+ <=> 4-Phospho-L-aspartate + NADPH + H+ (R02291, EC 1.2.1.11). Catalysed by aspartate-semialdehyde dehydrogenase: A0U93_06845.
(3) L-Aspartate 4-semialdehyde <=> L-Homoserine. L-Homoserine + NAD+ <=> L-Aspartate 4-semialdehyde + NADH + H+ (R01773, EC 1.1.1.3). Catalysed by homoserine dehydrogenase: A0U93_09885. Alternatively: L-Homoserine + NADP+ <=> L-Aspartate 4-semialdehyde + NADPH + H+ (R01775, EC 1.1.1.3). Catalysed by homoserine dehydrogenase: A0U93_09885.
(4) L-Homoserine => O-Phospho-L-homoserine. ATP + L-Homoserine <=> ADP + O-Phospho-L-homoserine (R01771, EC 2.7.1.39). Catalysed by homoserine kinase type II: A0U93_10080.
(5) O-Phospho-L-homoserine => L-Threonine. O-Phospho-L-homoserine + H2O <=> L-Threonine + Orthophosphate (R01466, EC 4.2.3.1). Catalysed by threonine synthase: A0U93_03870.

Reaction sequence 2
(1) 3-Phospho-D-glycerate <=> 3-Phosphonooxypyruvate. 3-Phospho-D-glycerate + NAD+ <=> 3-Phosphonooxypyruvate + NADH + H+ (R01513, EC 1.1.1.95). Catalysed by D-3-phosphoglycerate dehydrogenase / 2-oxoglutarate reductase: A0U93_03140.
(2) 3-Phosphonooxypyruvate <=> O-Phospho-L-serine. O-Phospho-L-serine + 2-Oxoglutarate <=> 3-Phosphonooxypyruvate + L-Glutamate (R04173, EC 2.6.1.52). Catalysed by phosphoserine aminotransferase: A0U93_05650.
(3) O-Phospho-L-serine => L-Serine. O-Phospho-L-serine + H2O <=> L-Serine + Orthophosphate (R00582, EC 3.1.3.3). Catalysed by phosphoserine phosphatase: A0U93_13385.

Reaction sequence 3
(1) Glycine + Lipoylprotein <=> [Protein]-S8-aminomethyldihydrolipoyllysine + CO2 (R03425, EC 1.4.4.2). Catalysed by glycine cleavage system P protein (glycine dehydrogenase): A0U93_07450.
(2) [Protein]-S8-aminomethyldihydrolipoyllysine + Tetrahydrofolate <=> Dihydrolipoylprotein + 5,10-Methylenetetrahydrofolate + Ammonia (R04125, EC 2.1.2.10). Catalysed by glycine cleavage system T protein (aminomethyltransferase): gcvT (A0U93_07440).
(3) Dihydrolipoylprotein => Lipoylprotein. Dihydrolipoylprotein + NAD+ <=> Lipoylprotein + NADH + H+ (R03815, EC 1.8.1.4). Catalysed by dihydrolipoyl dehydrogenase: A0U93_01185, A0U93_04635.
(4) From the substrate of step 2: Glycine + Tetrahydrofolate => Ammonia + 5,10-Methylenetetrahydrofolate. Glycine + Tetrahydrofolate + NAD+ <=> 5,10-Methylenetetrahydrofolate + Ammonia + CO2 + NADH + H+ (R01221, EC 1.4.1.27). Catalysed by glycine cleavage system P protein (glycine dehydrogenase): A0U93_07450; dihydrolipoyl dehydrogenase: A0U93_01185, A0U93_04635; glycine cleavage system T protein (aminomethyltransferase): gcvT; glycine cleavage system H protein: A0U93_07445.

Further reactions
  Glycine <=> L-Serine. 5,10-Methylenetetrahydrofolate + Glycine + H2O <=> Tetrahydrofolate + L-Serine (R00945, EC 2.1.2.1). Catalysed by glycine hydroxymethyltransferase: glyA (A0U93_04535).
  L-Serine => Pyruvate. L-Serine <=> Pyruvate + Ammonia (R00220, EC 4.3.1.17, 4.3.1.19). Catalysed by L-serine dehydratase: A0U93_06940; threonine dehydratase: A0U93_06030.
  L-Threonine <=> Glycine. L-Threonine <=> Glycine + Acetaldehyde (R00751, EC 4.1.2.48). Catalysed by threonine aldolase: A0U93_05765, A0U93_08250.
  Glycine => 5-Aminolevulinate. Succinyl-CoA + Glycine <=> 5-Aminolevulinate + CoA + CO2 (R00830, EC 2.3.1.37). Catalysed by 5-aminolevulinate synthase: A0U93_10000.
  Glycine <=> L-Allothreonine. L-Allothreonine <=> Glycine + Acetaldehyde (R06171, EC 4.1.2.48). Catalysed by threonine aldolase: A0U93_05765, A0U93_08250.
  L-Allothreonine => L-2-Amino-3-oxobutanoic acid. L-Allothreonine + NADP+ <=> L-2-Amino-3-oxobutanoic acid + NADPH + H+ (R10851, EC 1.1.1.381). Catalysed by 3-hydroxy acid dehydrogenase / malonic semialdehyde reductase: A0U93_14400.
  L-Threonine => 2-Oxobutanoate. L-Threonine <=> 2-Oxobutanoate + Ammonia (R00996, EC 4.3.1.19). Catalysed by threonine dehydratase: A0U93_06030.
  L-Serine => Phosphatidylserine. CDP-diacylglycerol + L-Serine <=> CMP + Phosphatidylserine (R01800, EC 2.7.8.8). Catalysed by CDP-diacylglycerol---serine O-phosphatidyltransferase: A0U93_03755.
  L-Serine => L-Tryptophan. L-Serine + Indoleglycerol phosphate <=> L-Tryptophan + D-Glyceraldehyde 3-phosphate + H2O (R02722, EC 4.2.1.20). Catalysed by tryptophan synthase alpha chain: trpA (A0U93_08640); tryptophan synthase beta chain: A0U93_08635.
  D-Glycerate <=> Hydroxypyruvate. D-Glycerate + NAD+ <=> Hydroxypyruvate + NADH + H+ (R01388, EC 1.1.1.81). Catalysed by glyoxylate/hydroxypyruvate reductase: A0U93_05760.
  D-Glycerate <=> Hydroxypyruvate. D-Glycerate + NADP+ <=> Hydroxypyruvate + NADPH + H+ (R01392, EC 1.1.1.79, 1.1.1.81). Catalysed by glyoxylate/hydroxypyruvate reductase: A0U93_05760.
  D-Glycerate => 2-Phospho-D-glycerate. D-Glycerate + ATP <=> 2-Phospho-D-glycerate + ADP (R08572, EC 2.7.1.165). Catalysed by glycerate 2-kinase: A0U93_09270.
  2-Phospho-D-glycerate <=> 3-Phospho-D-glycerate (R01518, EC 5.4.2.12). Catalysed by 2,3-bisphosphoglycerate-independent phosphoglycerate mutase: A0U93_06055.

This pathway is Glycine, serine and threonine metabolism - Neoasaia chiangmaiensis.
KEGG pathway nch00260
Class: Metabolism > Amino acid metabolism

Modules complete in this genome
  Serine biosynthesis, glycerate-3P => serine (M00020)
  Threonine biosynthesis, aspartate => homoserine => threonine (M00018)
  Glycine cleavage system (M00621)
